Pathway: Lipoic acid metabolism - Paenibacillus mucilaginosus KNP414
KEGG pathway pms00785
Organism: Paenibacillus mucilaginosus KNP414 (Prokaryotes > Bacteria > Bacilli > Paenibacillus)
Derived from the reference map by orthology, which does not show that the pathway is active here.
Class: Metabolism > Metabolism of cofactors and vitamins

[Pyruvate oxidation, pyruvate => acetyl-CoA (module M00307, complete in this genome)]
(1) Pyruvate + Thiamin diphosphate => 2-(alpha-Hydroxyethyl)thiamine diphosphate. Pyruvate + Thiamin diphosphate <=> 2-(alpha-Hydroxyethyl)thiamine diphosphate + CO2 (R00014, EC 1.2.4.1). Catalysed by pyruvate dehydrogenase E1 component subunit alpha: pdhA (KNP414_06349); pyruvate dehydrogenase E1 component subunit beta: pdhB (KNP414_06348).
(2) 2-(alpha-Hydroxyethyl)thiamine diphosphate + Enzyme N6-(lipoyl)lysine <=> [Dihydrolipoyllysine-residue acetyltransferase] S-acetyldihydrolipoyllysine + Thiamin diphosphate (R03270, EC 1.2.4.1). Catalysed by pyruvate dehydrogenase E1 component subunit alpha: pdhA; pyruvate dehydrogenase E1 component subunit beta: pdhB.
(3) [Dihydrolipoyllysine-residue acetyltransferase] S-acetyldihydrolipoyllysine => Acetyl-CoA + Enzyme N6-(dihydrolipoyl)lysine. Acetyl-CoA + Enzyme N6-(dihydrolipoyl)lysine <=> CoA + [Dihydrolipoyllysine-residue acetyltransferase] S-acetyldihydrolipoyllysine (R02569, EC 2.3.1.12). Catalysed by pyruvate dehydrogenase E2 component (dihydrolipoyllysine-residue acetyltransferase): KNP414_06347.
- Alternative to steps 1-3: Pyruvate => Acetyl-CoA. Pyruvate + CoA + NAD+ <=> Acetyl-CoA + CO2 + NADH + H+ (R00209, EC 1.2.1.104). Catalysed by pyruvate dehydrogenase E1 component subunit alpha: pdhA; pyruvate dehydrogenase E1 component subunit beta: pdhB; dihydrolipoyl dehydrogenase: bfmBC (KNP414_02693), pdhD (KNP414_06346); pyruvate dehydrogenase E2 component (dihydrolipoyllysine-residue acetyltransferase): KNP414_06347. Alternatively: 2 Reduced ferredoxin + Acetyl-CoA + CO2 + 2 H+ <=> 2 Oxidized ferredoxin + Pyruvate + CoA (R01196, EC 1.2.7.1). Catalysed by pyruvate ferredoxin oxidoreductase alpha subunit: KNP414_03247; pyruvate ferredoxin oxidoreductase gamma subunit: KNP414_03246.
(4) Enzyme N6-(dihydrolipoyl)lysine <=> Enzyme N6-(lipoyl)lysine. Enzyme N6-(dihydrolipoyl)lysine + NAD+ <=> Enzyme N6-(lipoyl)lysine + NADH + H+ (R07618, EC 1.8.1.4). Catalysed by dihydrolipoyl dehydrogenase: bfmBC, pdhD.

[Glycine cleavage system (module M00621, complete in this genome)]
(1) Glycine + Lipoylprotein <=> [Protein]-S8-aminomethyldihydrolipoyllysine + CO2 (R03425, EC 1.4.4.2). Catalysed by glycine cleavage system P protein (glycine dehydrogenase) subunit 1: gcvPA (KNP414_07402); glycine cleavage system P protein (glycine dehydrogenase) subunit 2: gcvPB (KNP414_07403).
(2) [Protein]-S8-aminomethyldihydrolipoyllysine + Tetrahydrofolate <=> Dihydrolipoylprotein + 5,10-Methylenetetrahydrofolate + Ammonia (R04125, EC 2.1.2.10). Catalysed by glycine cleavage system T protein (aminomethyltransferase): gcvT (KNP414_07401).
(3) Dihydrolipoylprotein <=> Lipoylprotein. Dihydrolipoylprotein + NAD+ <=> Lipoylprotein + NADH + H+ (R03815, EC 1.8.1.4). Catalysed by dihydrolipoyl dehydrogenase: bfmBC, pdhD.
(4) From the substrate of step 2: Glycine + Tetrahydrofolate => Ammonia + 5,10-Methylenetetrahydrofolate. Glycine + Tetrahydrofolate + NAD+ <=> 5,10-Methylenetetrahydrofolate + Ammonia + CO2 + NADH + H+ (R01221, EC 1.4.1.27). Catalysed by glycine cleavage system P protein (glycine dehydrogenase) subunit 1: gcvPA; glycine cleavage system P protein (glycine dehydrogenase) subunit 2: gcvPB; dihydrolipoyl dehydrogenase: bfmBC, pdhD; glycine cleavage system T protein (aminomethyltransferase): gcvT; glycine cleavage system H protein: gcvH (KNP414_00753), gcvH2 (KNP414_07400).

[Lipoic acid biosynthesis, animals and bacteria, octanoyl-ACP => dihydrolipoyl-H => dihydrolipoyl-E2 (module M00883, complete in this genome)]
(1) Octanoyl-[acp] => [Glycine cleavage system H]-N6-octanoyl-L-lysine. Octanoyl-[acp] + Glycine cleavage system H <=> [Glycine cleavage system H]-N6-octanoyl-L-lysine + Acyl-carrier protein (R12428, EC 2.3.1.181). Catalysed by lipoyl(octanoyl) transferase: yqhM (KNP414_01684).
(2) [Glycine cleavage system H]-N6-octanoyl-L-lysine => Dihydrolipoylprotein. [Glycine cleavage system H]-N6-octanoyl-L-lysine + [Fe-S] cluster scaffold protein carrying a [4Fe-4S]2+ cluster + 2 S-Adenosyl-L-methionine + 2 Reduced [2Fe-2S] ferredoxin + 8 H+ <=> Dihydrolipoylprotein + [Fe-S] cluster scaffold protein + 2 Hydrogen sulfide + 4 Fe2+ + 2 L-Methionine + 2 5'-Deoxyadenosine + 2 Oxidized [2Fe-2S] ferredoxin (R12424, EC 2.8.1.8). Catalysed by lipoyl synthase: lipA (KNP414_03622).
(3) Dihydrolipoylprotein => Enzyme N6-(dihydrolipoyl)lysine. Dihydrolipoylprotein + Lipoyl-carrier protein E2 <=> Glycine cleavage system H + Enzyme N6-(dihydrolipoyl)lysine (R12432, EC 2.3.1.204). Catalysed by lipoyl-[GcvH]:protein N-lipoyltransferase: KNP414_06352.

[Further reactions]
- [Lipoyl-carrier protein E2]-N6-octanoyl-L-lysine => Enzyme N6-(dihydrolipoyl)lysine. [Lipoyl-carrier protein E2]-N6-octanoyl-L-lysine + [Fe-S] cluster scaffold protein carrying a [4Fe-4S]2+ cluster + 2 S-Adenosyl-L-methionine + 2 Reduced [2Fe-2S] ferredoxin + 8 H+ <=> Enzyme N6-(dihydrolipoyl)lysine + [Fe-S] cluster scaffold protein + 2 Hydrogen sulfide + 4 Fe2+ + 2 L-Methionine + 2 5'-Deoxyadenosine + 2 Oxidized [2Fe-2S] ferredoxin (R12423, EC 2.8.1.8). Catalysed by lipoyl synthase: lipA.
- Links Enzyme N6-(dihydrolipoyl)lysine + 2-Methylpropanoyl-CoA and [Dihydrolipoyllysine-residue (2-methylpropanoyl)transferase] S-(2-methylpropanoyl)dihydrolipoyllysine. 2-Methylpropanoyl-CoA + Enzyme N6-(dihydrolipoyl)lysine <=> CoA + [Dihydrolipoyllysine-residue (2-methylpropanoyl)transferase] S-(2-methylpropanoyl)dihydrolipoyllysine (R02662, EC 2.3.1.168). Catalysed by 2-oxoisovalerate dehydrogenase E2 component (dihydrolipoyl transacylase): KNP414_02696.
- Links Enzyme N6-(dihydrolipoyl)lysine + (S)-2-Methylbutanoyl-CoA and [Dihydrolipoyllysine-residue (2-methylpropanoyl)transferase] S-(2-methylbutanoyl)dihydrolipoyllysine. (S)-2-Methylbutanoyl-CoA + Enzyme N6-(dihydrolipoyl)lysine <=> CoA + [Dihydrolipoyllysine-residue (2-methylpropanoyl)transferase] S-(2-methylbutanoyl)dihydrolipoyllysine (R03174, EC 2.3.1.168). Catalysed by 2-oxoisovalerate dehydrogenase E2 component (dihydrolipoyl transacylase): KNP414_02696.
- Links Enzyme N6-(dihydrolipoyl)lysine + 3-Methylbutanoyl-CoA and [Dihydrolipoyllysine-residue (2-methylpropanoyl)transferase] S-(3-methylbutanoyl)dihydrolipoyllysine. 3-Methylbutanoyl-CoA + Enzyme N6-(dihydrolipoyl)lysine <=> CoA + [Dihydrolipoyllysine-residue (2-methylpropanoyl)transferase] S-(3-methylbutanoyl)dihydrolipoyllysine (R04097, EC 2.3.1.168). Catalysed by 2-oxoisovalerate dehydrogenase E2 component (dihydrolipoyl transacylase): KNP414_02696.
- Links Thiamin diphosphate + 3-Methyl-2-oxobutanoic acid and 2-Methyl-1-hydroxypropyl-ThPP. 3-Methyl-2-oxobutanoic acid + Thiamin diphosphate <=> 2-Methyl-1-hydroxypropyl-ThPP + CO2 (R07599, EC 1.2.4.4). Catalysed by 2-oxoisovalerate dehydrogenase E1 component subunit alpha: bfmBAA (KNP414_02694); 2-oxoisovalerate dehydrogenase E1 component subunit beta: bfmBAB (KNP414_02695).
- Links 2-Methyl-1-hydroxypropyl-ThPP + Enzyme N6-(lipoyl)lysine and Thiamin diphosphate + [Dihydrolipoyllysine-residue (2-methylpropanoyl)transferase] S-(2-methylpropanoyl)dihydrolipoyllysine. 2-Methyl-1-hydroxypropyl-ThPP + Enzyme N6-(lipoyl)lysine <=> [Dihydrolipoyllysine-residue (2-methylpropanoyl)transferase] S-(2-methylpropanoyl)dihydrolipoyllysine + Thiamin diphosphate (R07600, EC 1.2.4.4). Catalysed by 2-oxoisovalerate dehydrogenase E1 component subunit alpha: bfmBAA; 2-oxoisovalerate dehydrogenase E1 component subunit beta: bfmBAB.
- Links Thiamin diphosphate + 4-Methyl-2-oxopentanoate and 3-Methyl-1-hydroxybutyl-ThPP. 4-Methyl-2-oxopentanoate + Thiamin diphosphate <=> 3-Methyl-1-hydroxybutyl-ThPP + CO2 (R07601, EC 1.2.4.4). Catalysed by 2-oxoisovalerate dehydrogenase E1 component subunit alpha: bfmBAA; 2-oxoisovalerate dehydrogenase E1 component subunit beta: bfmBAB.
- Links 3-Methyl-1-hydroxybutyl-ThPP + Enzyme N6-(lipoyl)lysine and Thiamin diphosphate + [Dihydrolipoyllysine-residue (2-methylpropanoyl)transferase] S-(3-methylbutanoyl)dihydrolipoyllysine. 3-Methyl-1-hydroxybutyl-ThPP + Enzyme N6-(lipoyl)lysine <=> [Dihydrolipoyllysine-residue (2-methylpropanoyl)transferase] S-(3-methylbutanoyl)dihydrolipoyllysine + Thiamin diphosphate (R07602, EC 1.2.4.4). Catalysed by 2-oxoisovalerate dehydrogenase E1 component subunit alpha: bfmBAA; 2-oxoisovalerate dehydrogenase E1 component subunit beta: bfmBAB.
- Links Thiamin diphosphate + (S)-3-Methyl-2-oxopentanoic acid and 2-Methyl-1-hydroxybutyl-ThPP. (S)-3-Methyl-2-oxopentanoic acid + Thiamin diphosphate <=> 2-Methyl-1-hydroxybutyl-ThPP + CO2 (R07603, EC 1.2.4.4). Catalysed by 2-oxoisovalerate dehydrogenase E1 component subunit alpha: bfmBAA; 2-oxoisovalerate dehydrogenase E1 component subunit beta: bfmBAB.
- Links 2-Methyl-1-hydroxybutyl-ThPP + Enzyme N6-(lipoyl)lysine and Thiamin diphosphate + [Dihydrolipoyllysine-residue (2-methylpropanoyl)transferase] S-(2-methylbutanoyl)dihydrolipoyllysine. 2-Methyl-1-hydroxybutyl-ThPP + Enzyme N6-(lipoyl)lysine <=> [Dihydrolipoyllysine-residue (2-methylpropanoyl)transferase] S-(2-methylbutanoyl)dihydrolipoyllysine + Thiamin diphosphate (R07604, EC 1.2.4.4). Catalysed by 2-oxoisovalerate dehydrogenase E1 component subunit alpha: bfmBAA; 2-oxoisovalerate dehydrogenase E1 component subunit beta: bfmBAB.
- (R)-Lipoate => Lipoyl-AMP. ATP + (R)-Lipoate <=> Diphosphate + Lipoyl-AMP (R07770, EC 6.3.1.20). Catalysed by lipoate---protein ligase: lplA (KNP414_05317).
- Octanoic acid => [Lipoyl-carrier protein E2]-N6-octanoyl-L-lysine. ATP + Octanoic acid + Lipoyl-carrier protein E2 <=> [Lipoyl-carrier protein E2]-N6-octanoyl-L-lysine + AMP + Diphosphate (R12429, EC 6.3.1.20). Catalysed by lipoate---protein ligase: lplA.
- (R)-Lipoate => Lipoylprotein. ATP + (R)-Lipoate + Glycine cleavage system H <=> Lipoylprotein + AMP + Diphosphate (R12433, EC 6.3.1.20). Catalysed by lipoate---protein ligase: lplA.
- Dihydrolipoate => Dihydrolipoyl-AMP. ATP + Dihydrolipoate <=> Dihydrolipoyl-AMP + Diphosphate (R12434). Catalysed by lipoate---protein ligase: lplA.
- (R)-Lipoate => Enzyme N6-(lipoyl)lysine. ATP + (R)-Lipoate + Lipoyl-carrier protein E2 <=> Enzyme N6-(lipoyl)lysine + AMP + Diphosphate (R12449, EC 6.3.1.20). Catalysed by lipoate---protein ligase: lplA.

[Modules complete in this genome]
- Glycine cleavage system (M00621)
- Pyruvate oxidation, pyruvate => acetyl-CoA (M00307)
- Lipoic acid biosynthesis, animals and bacteria, octanoyl-ACP => dihydrolipoyl-H => dihydrolipoyl-E2 (M00883)
